Organism: Eucalyptus grandis
Source: MapMan bin assignment (PLAZA 5.0)

Genes assigned to this bin (1):
- LOC104453154 (uncharacterized LOC104453154)

MapMan bin: Protein translocation > chloroplast > inner envelope Sec2 post-import insertion system > component SecE2
Identifier: 23.1.4.3
Parent bin: Protein translocation > chloroplast > inner envelope Sec2 post-import insertion system
